L-threonine degradation via oxydo-reductase pathway in Pollutimonas subterranea

Class: Amino-acid degradation. Proteins placed by automatic annotation (unreviewed entries).

Sub-pathway: glycine from L-threonine
Step 1 of 2: L-threonine 3-dehydrogenase (EC 1.1.1.103). Genes: tdh (CR159_10610, A0A2N4U3Y8)
  L-threonine + NAD(+) = (2S)-2-amino-3-oxobutanoate + NADH + H(+) [RHEA:13161]
Step 2 of 2: glycine C-acetyltransferase (EC 2.3.1.29). Genes: kbl (CR159_10615, A0A2N4U401)
  glycine + acetyl-CoA = (2S)-2-amino-3-oxobutanoate + CoA [RHEA:20736]
